Thhalv10028806m.g targets
Eutrema salsugineum, PlantRegMap

Method: promoter scan with the factor's binding motif, no further support

Genes with the motif in their promoter (556):
Thhalv10001945m.g, Thhalv10016553m.g, Thhalv10023820m.g, Thhalv10027418m.g, Thhalv10012047m.g, Thhalv10025278m.g, Thhalv10010540m.g, Thhalv10002897m.g, Thhalv10023102m.g, Thhalv10012115m.g, Thhalv10006855m.g, Thhalv10028668m.g, Thhalv10024451m.g, Thhalv10013010m.g, Thhalv10026941m.g, Thhalv10018912m.g, Thhalv10019717m.g, Thhalv10003885m.g, Thhalv10023313m.g, Thhalv10002602m.g, Thhalv10000210m.g, Thhalv10008937m.g, Thhalv10027817m.g, Thhalv10009459m.g, Thhalv10027680m.g,
Thhalv10004996m.g, Thhalv10009546m.g, Thhalv10007899m.g, Thhalv10012995m.g, Thhalv10002124m.g, Thhalv10017481m.g, Thhalv10023627m.g, Thhalv10004906m.g, Thhalv10000152m.g, Thhalv10007454m.g, Thhalv10027573m.g, Thhalv10029038m.g, Thhalv10012212m.g, Thhalv10015542m.g, Thhalv10026416m.g, Thhalv10011892m.g, Thhalv10013444m.g, Thhalv10000835m.g, Thhalv10001874m.g, Thhalv10010407m.g, Thhalv10027097m.g, Thhalv10015228m.g, Thhalv10028158m.g, Thhalv10022689m.g, Thhalv10023074m.g,
Thhalv10014816m.g, Thhalv10005929m.g, Thhalv10003328m.g, Thhalv10011547m.g, Thhalv10022598m.g, Thhalv10006465m.g, Thhalv10003590m.g, Thhalv10006539m.g, Thhalv10002190m.g, Thhalv10003682m.g, Thhalv10007083m.g, Thhalv10014661m.g, Thhalv10010300m.g, Thhalv10008862m.g, Thhalv10022461m.g, Thhalv10002331m.g, Thhalv10008035m.g, Thhalv10017099m.g, Thhalv10009006m.g, Thhalv10009485m.g, Thhalv10017125m.g, Thhalv10024569m.g, Thhalv10000161m.g, Thhalv10004015m.g, Thhalv10002621m.g,
Thhalv10027169m.g, Thhalv10014884m.g, Thhalv10016628m.g, Thhalv10007965m.g, Thhalv10008894m.g, Thhalv10008428m.g, Thhalv10001426m.g, Thhalv10020761m.g, Thhalv10007889m.g, Thhalv10013759m.g, Thhalv10020847m.g, Thhalv10015614m.g, Thhalv10015998m.g, Thhalv10005908m.g, Thhalv10020987m.g, Thhalv10001991m.g, Thhalv10008928m.g, Thhalv10018716m.g, Thhalv10020481m.g, Thhalv10018770m.g, Thhalv10028377m.g, Thhalv10028252m.g, Thhalv10029368m.g, Thhalv10017656m.g, Thhalv10013320m.g,
Thhalv10026081m.g, Thhalv10026652m.g, Thhalv10000225m.g, Thhalv10011291m.g, Thhalv10018485m.g, Thhalv10002090m.g, Thhalv10014415m.g, Thhalv10000408m.g, Thhalv10016216m.g, Thhalv10015178m.g, Thhalv10022919m.g, Thhalv10002615m.g, Thhalv10018918m.g, Thhalv10000599m.g, Thhalv10013055m.g, Thhalv10017248m.g, Thhalv10007988m.g, Thhalv10024225m.g, Thhalv10024804m.g, Thhalv10020651m.g, Thhalv10021895m.g, Thhalv10017902m.g, Thhalv10008633m.g, Thhalv10007287m.g, Thhalv10026434m.g,
Thhalv10013728m.g, Thhalv10020013m.g, Thhalv10019877m.g, Thhalv10021599m.g, Thhalv10007743m.g, Thhalv10019067m.g, Thhalv10028461m.g, Thhalv10016277m.g, Thhalv10020167m.g, Thhalv10023499m.g, Thhalv10008807m.g, Thhalv10023545m.g, Thhalv10019955m.g, Thhalv10024762m.g, Thhalv10027845m.g, Thhalv10011738m.g, Thhalv10014876m.g, Thhalv10015271m.g, Thhalv10018747m.g, Thhalv10021225m.g, Thhalv10002070m.g, Thhalv10026340m.g, Thhalv10008788m.g, Thhalv10004407m.g, Thhalv10017674m.g,
Thhalv10013057m.g, Thhalv10003912m.g, Thhalv10013024m.g, Thhalv10004910m.g, Thhalv10001009m.g, Thhalv10020563m.g, Thhalv10024489m.g, Thhalv10022195m.g, Thhalv10015334m.g, Thhalv10023430m.g, Thhalv10022683m.g, Thhalv10027572m.g, Thhalv10012623m.g, Thhalv10028429m.g, Thhalv10008935m.g, Thhalv10000928m.g, Thhalv10026399m.g, Thhalv10013021m.g, Thhalv10026330m.g, Thhalv10020824m.g, Thhalv10019461m.g, Thhalv10015116m.g, Thhalv10006316m.g, Thhalv10022214m.g, Thhalv10019480m.g,
Thhalv10027464m.g, Thhalv10006579m.g, Thhalv10019393m.g, Thhalv10026255m.g, Thhalv10027315m.g, Thhalv10000732m.g, Thhalv10012582m.g, Thhalv10011232m.g, Thhalv10022206m.g, Thhalv10026440m.g, Thhalv10018466m.g, Thhalv10009067m.g, Thhalv10002586m.g, Thhalv10002587m.g, Thhalv10009752m.g, Thhalv10021291m.g, Thhalv10026819m.g, Thhalv10020056m.g, Thhalv10008042m.g, Thhalv10026792m.g, Thhalv10012200m.g, Thhalv10002088m.g, Thhalv10011566m.g, Thhalv10007794m.g, Thhalv10014359m.g,
Thhalv10029145m.g, Thhalv10021601m.g, Thhalv10006105m.g, Thhalv10026169m.g, Thhalv10012262m.g, Thhalv10009995m.g, Thhalv10025538m.g, Thhalv10011118m.g, Thhalv10022893m.g, Thhalv10020691m.g, Thhalv10004056m.g, Thhalv10019573m.g, Thhalv10010153m.g, Thhalv10022393m.g, Thhalv10026475m.g, Thhalv10003254m.g, Thhalv10015580m.g, Thhalv10005028m.g, Thhalv10005923m.g, Thhalv10009349m.g, Thhalv10013548m.g, Thhalv10008616m.g, Thhalv10002285m.g, Thhalv10026788m.g, Thhalv10000135m.g,
Thhalv10001180m.g, Thhalv10016041m.g, Thhalv10016000m.g, Thhalv10018292m.g, Thhalv10017700m.g, Thhalv10018145m.g, Thhalv10002639m.g, Thhalv10014380m.g, Thhalv10013972m.g, Thhalv10019766m.g, Thhalv10017228m.g, Thhalv10021232m.g, Thhalv10024277m.g, Thhalv10015018m.g, Thhalv10012544m.g, Thhalv10023096m.g, Thhalv10014054m.g, Thhalv10016742m.g, Thhalv10020288m.g, Thhalv10024853m.g, Thhalv10006249m.g, Thhalv10013771m.g, Thhalv10006652m.g, Thhalv10014088m.g, Thhalv10018560m.g,
Thhalv10020113m.g, Thhalv10013179m.g, Thhalv10004700m.g, Thhalv10026853m.g, Thhalv10023616m.g, Thhalv10016412m.g, Thhalv10011756m.g, Thhalv10015753m.g, Thhalv10000359m.g, Thhalv10000967m.g, Thhalv10028620m.g, Thhalv10009372m.g, Thhalv10021355m.g, Thhalv10023425m.g, Thhalv10008900m.g, Thhalv10000353m.g, Thhalv10005559m.g, Thhalv10023084m.g, Thhalv10015962m.g, Thhalv10010075m.g, Thhalv10019116m.g, Thhalv10000128m.g, Thhalv10003068m.g, Thhalv10004330m.g, Thhalv10009998m.g,
Thhalv10015441m.g, Thhalv10000411m.g, Thhalv10026316m.g, Thhalv10020665m.g, Thhalv10015768m.g, Thhalv10019244m.g, Thhalv10004875m.g, Thhalv10018284m.g, Thhalv10025955m.g, Thhalv10020219m.g, Thhalv10006851m.g, Thhalv10015532m.g, Thhalv10016381m.g, Thhalv10016695m.g, Thhalv10017346m.g, Thhalv10000389m.g, Thhalv10000638m.g, Thhalv10012523m.g, Thhalv10003221m.g, Thhalv10023896m.g, Thhalv10017733m.g, Thhalv10010871m.g, Thhalv10013143m.g, Thhalv10017199m.g, Thhalv10016993m.g,
Thhalv10016591m.g, Thhalv10026019m.g, Thhalv10015235m.g, Thhalv10001442m.g, Thhalv10025600m.g, Thhalv10011041m.g, Thhalv10004174m.g, Thhalv10023005m.g, Thhalv10012573m.g, Thhalv10012853m.g, Thhalv10000998m.g, Thhalv10000901m.g, Thhalv10012589m.g, Thhalv10014545m.g, Thhalv10001639m.g, Thhalv10012090m.g, Thhalv10027544m.g, Thhalv10016209m.g, Thhalv10010741m.g, Thhalv10024435m.g, Thhalv10016175m.g, Thhalv10008591m.g, Thhalv10026442m.g, Thhalv10009825m.g, Thhalv10027004m.g,
Thhalv10021230m.g, Thhalv10010467m.g, Thhalv10021396m.g, Thhalv10015364m.g, Thhalv10012953m.g, Thhalv10025470m.g, Thhalv10023667m.g, Thhalv10010286m.g, Thhalv10021939m.g, Thhalv10022883m.g, Thhalv10004326m.g, Thhalv10000652m.g, Thhalv10000485m.g, Thhalv10008080m.g, Thhalv10029348m.g, Thhalv10021875m.g, Thhalv10006176m.g, Thhalv10011824m.g, Thhalv10003000m.g, Thhalv10022713m.g, Thhalv10014181m.g, Thhalv10012000m.g, Thhalv10009625m.g, Thhalv10002079m.g, Thhalv10016293m.g,
Thhalv10029437m.g, Thhalv10005675m.g, Thhalv10003783m.g, Thhalv10010238m.g, Thhalv10000840m.g, Thhalv10026130m.g, Thhalv10001596m.g, Thhalv10013278m.g, Thhalv10013377m.g, Thhalv10011967m.g, Thhalv10001166m.g, Thhalv10004315m.g, Thhalv10005538m.g, Thhalv10007694m.g, Thhalv10013482m.g, Thhalv10023798m.g, Thhalv10013645m.g, Thhalv10000253m.g, Thhalv10010439m.g, Thhalv10026514m.g, Thhalv10000245m.g, Thhalv10025460m.g, Thhalv10022977m.g, Thhalv10001477m.g, Thhalv10009648m.g,
Thhalv10010246m.g, Thhalv10002778m.g, Thhalv10002490m.g, Thhalv10014651m.g, Thhalv10021612m.g, Thhalv10004882m.g, Thhalv10028657m.g, Thhalv10024220m.g, Thhalv10025255m.g, Thhalv10007576m.g, Thhalv10011371m.g, Thhalv10024176m.g, Thhalv10016023m.g, Thhalv10018694m.g, Thhalv10015660m.g, Thhalv10020082m.g, Thhalv10011814m.g, Thhalv10013042m.g, Thhalv10016716m.g, Thhalv10010719m.g, Thhalv10023597m.g, Thhalv10026141m.g, Thhalv10011204m.g, Thhalv10000506m.g, Thhalv10011183m.g,
Thhalv10017189m.g, Thhalv10000711m.g, Thhalv10014742m.g, Thhalv10017941m.g, Thhalv10006146m.g, Thhalv10028855m.g, Thhalv10010353m.g, Thhalv10010652m.g, Thhalv10020565m.g, Thhalv10016406m.g, Thhalv10024216m.g, Thhalv10027562m.g, Thhalv10000595m.g, Thhalv10013221m.g, Thhalv10016625m.g, Thhalv10016143m.g, Thhalv10025854m.g, Thhalv10027310m.g, Thhalv10021048m.g, Thhalv10005189m.g, Thhalv10000024m.g, Thhalv10023873m.g, Thhalv10004883m.g, Thhalv10014532m.g, Thhalv10003028m.g,
Thhalv10016187m.g, Thhalv10025066m.g, Thhalv10009117m.g, Thhalv10019671m.g, Thhalv10007795m.g, Thhalv10009794m.g, Thhalv10010545m.g, Thhalv10027107m.g, Thhalv10027150m.g, Thhalv10014330m.g, Thhalv10020268m.g, Thhalv10021565m.g, Thhalv10019348m.g, Thhalv10001309m.g, Thhalv10010076m.g, Thhalv10020887m.g, Thhalv10027870m.g, Thhalv10015636m.g, Thhalv10010825m.g, Thhalv10000951m.g, Thhalv10027330m.g, Thhalv10015899m.g, Thhalv10008191m.g, Thhalv10013264m.g, Thhalv10016898m.g,
Thhalv10019101m.g, Thhalv10016193m.g, Thhalv10018328m.g, Thhalv10015743m.g, Thhalv10017309m.g, Thhalv10001001m.g, Thhalv10007300m.g, Thhalv10015930m.g, Thhalv10002484m.g, Thhalv10025735m.g, Thhalv10004344m.g, Thhalv10018523m.g, Thhalv10027850m.g, Thhalv10029358m.g, Thhalv10014336m.g, Thhalv10019118m.g, Thhalv10009828m.g, Thhalv10028783m.g, Thhalv10007095m.g, Thhalv10017056m.g, Thhalv10005732m.g, Thhalv10022515m.g, Thhalv10001187m.g, Thhalv10003930m.g, Thhalv10023010m.g,
Thhalv10008154m.g, Thhalv10023083m.g, Thhalv10025987m.g, Thhalv10000160m.g, Thhalv10023749m.g, Thhalv10010653m.g, Thhalv10017914m.g, Thhalv10010481m.g, Thhalv10018503m.g, Thhalv10020037m.g, Thhalv10010980m.g, Thhalv10027704m.g, Thhalv10013033m.g, Thhalv10014114m.g, Thhalv10015028m.g, Thhalv10008841m.g, Thhalv10024335m.g, Thhalv10012640m.g, Thhalv10026552m.g, Thhalv10026719m.g, Thhalv10015341m.g, Thhalv10006903m.g, Thhalv10007632m.g, Thhalv10024657m.g, Thhalv10021729m.g,
Thhalv10004038m.g, Thhalv10028522m.g, Thhalv10000635m.g, Thhalv10000795m.g, Thhalv10010497m.g, Thhalv10001275m.g, Thhalv10021053m.g, Thhalv10014573m.g, Thhalv10008303m.g, Thhalv10000308m.g, Thhalv10026826m.g, Thhalv10011438m.g, Thhalv10015031m.g, Thhalv10009943m.g, Thhalv10000821m.g, Thhalv10007492m.g, Thhalv10010026m.g, Thhalv10008639m.g, Thhalv10015357m.g, Thhalv10000942m.g, Thhalv10018870m.g, Thhalv10000282m.g, Thhalv10021068m.g, Thhalv10021233m.g, Thhalv10019089m.g,
Thhalv10026164m.g, Thhalv10026428m.g, Thhalv10001833m.g, Thhalv10016590m.g, Thhalv10005408m.g, Thhalv10027824m.g, Thhalv10015740m.g, Thhalv10004997m.g, Thhalv10007507m.g, Thhalv10023859m.g, Thhalv10026108m.g, Thhalv10001548m.g, Thhalv10016373m.g, Thhalv10011528m.g, Thhalv10005856m.g, Thhalv10013374m.g, Thhalv10003108m.g, Thhalv10010025m.g, Thhalv10011316m.g, Thhalv10004269m.g, Thhalv10029269m.g, Thhalv10002682m.g, Thhalv10020852m.g, Thhalv10017815m.g, Thhalv10014142m.g,
Thhalv10017605m.g, Thhalv10026521m.g, Thhalv10025299m.g, Thhalv10009149m.g, Thhalv10012866m.g, Thhalv10027522m.g
